# Homologous recombination - Erwinia pyrifoliae DSM 12163
KEGG pathway epr03440
Organism: Erwinia pyrifoliae DSM 12163 (Prokaryotes > Bacteria > Enterobacteria > Erwinia)
Derived from the reference map by orthology, which does not show that the pathway is active here.
Class: Genetic Information Processing > Replication and repair

Homologous recombination (HR) is essential for the accurate repair of DNA double-strand breaks (DSBs), potentially lethal lesions. HR takes place in the late S-G2 phase of the cell cycle and involves the generation of a single-stranded region of DNA, followed by strand invasion, formation of a Holliday junction, DNA synthesis using the intact strand as a template, branch migration and resolution. It is investigated that RecA/Rad51 family proteins play a central role. The breast cancer susceptibility protein Brca2 and the RecQ helicase BLM (Bloom syndrome mutated) are tumor suppressors that maintain genome integrity, at least in part, through HR.

[Genes]
recJ (EPYR_03166): Single-stranded-DNA-specific exonuclease recJ [K07462; EC 3.1.-.-]
ssb (EPYR_03285): Single-stranded DNA-binding protein (Helix-destabilizing protein) [K03111]
ssb (EPYR_03545): Single-stranded DNA-binding protein (Helix-destabilizing protein) [K03111]
recF (EPYR_03953): DNA replication and repair protein recF [K03629]
recO (EPYR_01066): DNA repair protein recO (Recombination protein O) [K03584]
recR (EPYR_02806): Recombination protein recR [K06187]
recA (EPYR_03033): Recombinase A [K03553]
polA (EPYR_00024): DNA polymerase I [K02335; EC 2.7.7.7]
ruvA (EPYR_01685): Holliday junction ATP-dependent DNA helicase ruvA [K03550]
ruvB (EPYR_01686): Holliday junction ATP-dependent DNA helicase ruvB [K03551; EC 5.6.2.4]
ruvC (EPYR_01684): Holliday junction nuclease [K01159; EC 3.1.21.10]
recG (EPYR_00040): ATP-dependent DNA helicase RecG [K03655; EC 5.6.2.4]
recB (EPYR_03100): DNA helicase, ATP-dependent dsDNA/ssDNA exonuclease V subunit, ssDNA endonuclease [K03582; EC 3.1.11.5]
recC (EPYR_03102): Exodeoxyribonuclease V gamma chain (Exodeoxyribonuclease V 125 kDa polypeptide) [K03583; EC 3.1.11.5]
recD (EPYR_03099): exodeoxyribonuclease V alpha chain [K03581; EC 3.1.11.5]
dnaE (EPYR_00933): DNA polymerase III alpha subunit [K02337; EC 2.7.7.7]
dnaN (EPYR_03954): DNA polymerase III, beta-subunit [K02338; EC 2.7.7.7]
dnaX (EPYR_02808): DNA polymerase III, tau and gamma subunits [K02343; EC 2.7.7.7]
holA (EPYR_02688): holA [K02340; EC 2.7.7.7]
holB (EPYR_02305): DNA polymerase III, delta' subunit [K02341; EC 2.7.7.7]
dnaQ (EPYR_02996): DNA polymerase III epsilon subunit [K02342; EC 2.7.7.7]
holE (EPYR_01702): DNA polymerase III, theta subunit [K02345; EC 2.7.7.7]
holC (EPYR_00400): DNA polymerase III chi subunit, HolC [K02339; EC 2.7.7.7]
priA (EPYR_00146): Primosomal protein N' [K04066; EC 5.6.2.4]
priB (EPYR_00535): Nucleic acid-binding, OB-fold, Single-strand binding protein family [K02686]
priC (EPYR_02811): Primosomal replication protein priC [K04067]
